3-deoxy-D-manno-octulosonate biosynthesis in Marinobacter zhejiangensis

Class: Carbohydrate biosynthesis. Proteins placed by automatic annotation (unreviewed entries).

Sub-pathway: 3-deoxy-D-manno-octulosonate from D-ribulose 5-phosphate
Step 2 of 3: 3-deoxy-8-phosphooctulonate synthase (EC 2.5.1.55). Genes: kdsA (SAMN04487963_2645, A0A1I4RB58)
  D-arabinose 5-phosphate + phosphoenolpyruvate + H2O = 3-deoxy-alpha-D-manno-2-octulosonate-8-phosphate + phosphate [RHEA:14053]
